Pathway: Methane metabolism - Methylocystis hydrogenophila
KEGG pathway msc00680
Organism: Methylocystis hydrogenophila (Prokaryotes > Bacteria > Alphaproteobacteria > Methylocystis)
Projected from a reference pathway through KEGG orthologs, so not all of it need apply to this organism.
Class: Metabolism > Energy metabolism

Methane is metabolized principally by methanotrophs and methanogens in the global carbon cycle. Methanotrophs consume methane as the only source of carbon, while methanogens produce methane as a metabolic byproduct. Methylotrophs, which are microorganisms that can obtain energy for growth by oxidizing one-carbon compounds, such as methanol and methane, are situated between methanotrophs and methanogens. Methanogens can obtain energy for growth by converting a limited number of substrates to methane under anaerobic conditions. Three types of methanogenic pathways are known: CO2 to methane, methanol to methane, and acetate to methane. Methanogens use 2-mercaptoethanesulfonate (CoM; coenzyme M) as the terminal methyl carrier in methanogenesis and have four enzymes for CoM biosynthesis. Coenzyme B-Coenzyme M heterodisulfide reductase (Hdr), requiring for the final reaction steps of methanogenic pathway, is divided into two types: cytoplasmic HdrABC in most methanogens and membrane-bound HdrED in Methanosarcina species. In methanotrophs and methyltrophs methane is oxidized to form formaldehyde, which is at the diverging point for further oxidation to CO2 for energy source and assimilation for biosynthesis. There are three pathways that convert formaldehyde to C2 or C3 compounds: serine pathway, ribulose monophosphate pathway, and xylulose monophosphate pathway. The first two pathways are found in prokaryotes and the third is found in yeast. As a special case of methylotrophs, various amines can be used as carbon sources in trimethylamine metabolism.

[Reactions]
Methane => Methanol. Methane + Hydroquinone + Oxygen <=> Methanol + Quinone + H2O (R09518, EC 1.14.18.3). Catalysed by methane monooxygenase subunit A: pmoA2 (BN69_0203), pmoA (BN69_2827), pmoA (BN69_3534); methane/ammonia monooxygenase subunit B: pmoB2 (BN69_0204), pmoB (BN69_2828), pmoB (BN69_3535); methane/ammonia monooxygenase subunit C: pmoC2 (BN69_0202), BN69_0727.

[Compounds on the reference map, across all species]
CO2; Pyruvate; Acetyl-CoA; Acetate; Oxaloacetate; Glycine; Glyoxylate; Formate; L-Serine; Formaldehyde; Phosphoenolpyruvate; L-Tyrosine; D-Fructose 6-phosphate; Tetrahydrofolate; Glycerone phosphate; D-Glyceraldehyde 3-phosphate; Methanol; 5,10-Methylenetetrahydrofolate; (S)-Malate; Hydroxypyruvate; Glycerone; 3-Phospho-D-glycerate; D-Ribulose 5-phosphate; Methylamine; Acetyl phosphate; D-Xylulose 5-phosphate; CO; D-Glycerate; 2-Oxoadipate; D-Fructose 1,6-bisphosphate; Tyramine; Dimethylamine; Trimethylamine; Sulfoacetaldehyde; 2-Phospho-D-glycerate; Methanofuran; Coenzyme F420; Formylmethanofuran; O-Phospho-L-serine; S-Formylglutathione; N-Methyl-L-glutamate; Reduced coenzyme F420; Trimethylamine N-oxide; 5,6,7,8-Tetrahydromethanopterin; 5-Formyl-5,6,7,8-tetrahydromethanopterin; Methane; 3-Phosphonooxypyruvate; Coenzyme M; 2-(Methylthio)ethanesulfonate; 5,10-Methenyltetrahydromethanopterin; L-Malyl-CoA; 5,10-Methylenetetrahydromethanopterin; 5-Methyl-5,6,7,8-tetrahydromethanopterin; Coenzyme B; 5-Amino-6-(1-D-ribitylamino)uracil; Coenzyme M 7-mercaptoheptanoylthreonine-phosphate heterodisulfide; 3-Sulfopyruvate; D-arabino-Hex-3-ulose 6-phosphate; (2R)-O-Phospho-3-sulfolactate; (2R)-3-Sulfolactate; S-(Hydroxymethyl)glutathione; (R)-(Homo)2-citrate; 2-Oxopimelate; 2-Oxosuberate; 7-Oxoheptanoic acid; 7-Mercaptoheptanoic acid; 7-Mercaptoheptanoylthreonine; (-)-threo-Iso(homo)2-citrate; (R)-(Homo)3-citrate; (-)-threo-Iso(homo)3-citrate; 5-Methyl-H4SPT; Tetrahydrosarcinapterin; Coenzyme F420-3; Coenzyme F420-1; Coenzyme F420-0; 7,8-Didemethyl-8-hydroxy-5-deazariboflavin; (2S)-Lactyl-2-diphospho-5'-guanosine; (2S)-2-Phospholactate; cis-(Homo)2-aconitate; cis-(Homo)3-aconitate; gamma-Glutamyltyramine; (5-Formylfuran-3-yl)methyl phosphate; [5-(Aminomethyl)furan-3-yl]methyl phosphate; [5-(Aminomethyl)furan-3-yl]methyl diphosphate; (4-{4-[2-(gamma-L-Glutamylamino)ethyl]phenoxymethyl}furan-2-yl)methanamine; 5-Amino-5-(4-hydroxybenzyl)-6-(D-ribitylimino)-5,6-dihydrouracil; Dehydro coenzyme F420-0; Enolpyruvoyl-2-diphospho-5'-guanosine

[Modules complete in this genome]
Serine biosynthesis, glycerate-3P => serine (M00020)
Formaldehyde assimilation, serine pathway (M00346)
Methane oxidation, methanotroph, methane => formaldehyde (M00174)

[Related pathways]
Glycolysis / Gluconeogenesis; Pentose phosphate pathway; Glycine, serine and threonine metabolism; Lysine biosynthesis; Glyoxylate and dicarboxylate metabolism; Other carbon fixation pathways; Riboflavin metabolism; Folate biosynthesis; Nitrogen metabolism; Sulfur metabolism
